Organism: Chanos chanos. Proteins placed by automatic annotation (unreviewed entries).

Sub-pathway: 7,8-dihydroneopterin triphosphate from GTP
Step 1 of 1: GTP cyclohydrolase I (EC 3.5.4.16). Genes: gch2 (A0A6J2VEA7), gch1 (A0A6J2WK87)
  GTP + H2O = 7,8-dihydroneopterin 3'-triphosphate + formate + H(+) [RHEA:17473]

Pathway: 7,8-dihydroneopterin triphosphate biosynthesis (cofactor biosynthesis) in Chanos chanos.
